Organism: Homo sapiens
Modification: phosphorylation
Evidence: text mining, prediction, high-throughput screens or automatic expansion of pathway diagrams; not curated as such by hand; the effect may be indirect

Proteins and sites reported downstream:
1. WWOX: Tyr33 [REACH; PMID 24899407]

Upstream protein: ENTREP3
Protein name: Protein ENTREP3